One subsystem of EMBL GEMs Lactobacillus hokkaidonensis JCM 18461 LOOC260, a genome-scale metabolic model of Lactobacillus hokkaidonensis JCM 18461 LOOC260: 22 reactions and 12 genes.
The model file names no subsystems; reactions are grouped by the subsystem or pathway that their identifiers have in BiGG, VMH, KEGG or MetaCyc, so a group may be only a fragment of its pathway.

- Acetyl-CoA + L-Homoserine <=> CoA + O Acetyl L homoserine in the cytosol. Homoserine O trans acetylase (EC 2.3.1.31), encoded by WP_041093925.1 or WP_041093927.1.
- Hydrogen sulfide + O Acetyl L homoserine => Acetate + H+ + L-Homocysteine in the cytosol. O acetylhomoserine  thiol  lyase (EC 2.5.1.49), encoded by WP_041092531.1 or WP_041093925.1 or WP_041095019.1.
- S-Adenosyl-L-homocysteine + H2O <=> Adenosine + L-Homocysteine in the cytosol. Adenosylhomocysteinase (EC 3.3.1.1), no gene assigned.
- 5-Methyltetrahydrofolate + L-Homocysteine => H+ + L-Methionine + 5,6,7,8-Tetrahydrofolate in the cytosol. Methionine synthase (EC 2.1.1.13), encoded by WP_041093088.1 or WP_041094943.1.
- ATP + H2O + L-Methionine => S-Adenosyl-L-methionine + Phosphate + Diphosphate in the cytosol. Methionine adenosyltransferase (EC 2.5.1.6), encoded by WP_041093197.1.
- S-Adenosyl-L-methionine + Cytosine <=> S-Adenosyl-L-homocysteine + H+ + 5-Methylcytosine in the cytosol. Cytosine 5 methyltransferase (EC 2.1.1.37), no gene assigned.
- S-Adenosyl-L-homocysteine + H2O => Adenine + S-Ribosyl-L-homocysteine in the cytosol. S-adenosylhomocysteine nucleosidase (EC 3.2.2.9), encoded by WP_041093872.1.
- S-Ribosyl-L-homocysteine => 4,5-dihydroxy-2,3-pentanedione + L-Homocysteine in the cytosol. S-ribosylhomocysteine cleavage enzyme (EC 4.4.1.21), encoded by WP_041094261.1.
- 4,5-dihydroxy-2,3-pentanedione => (2R,4S)-2-methyl-2,4-dihydroxydihydrofuran-3-one in the cytosol. 4,5-dihydroxy-2,3-pentanedione cyclization (spontaneous), spontaneous (no gene).
- H2O + (2R,4S)-2-methyl-2,4-dihydroxydihydrofuran-3-one => (2R,4S)-2-methyl-2,3,3,4-tetrahydroxytetrahydrofuran in the cytosol. (2R,4S)-2-methyl-2,3,3,4-tetrahydroxytetrahydrofuran synthesis (spontaneous), spontaneous (no gene).
- 5-Methyltetrahydrofolate + L-Homocysteine => L-Methionine + 5,6,7,8-Tetrahydrofolate in the cytosol. METS (EC 2.1.1.13), encoded by WP_041094943.1.
- Hydrogen peroxide + L-Methionine => H2O + L-Methionine Sulfoxide in the cytosol. Methionine oxidation (spontaneous), spontaneous (no gene).
- L-Methionine Sulfoxide + Reduced thioredoxin => H2O + L-Methionine + Oxidized thioredoxin in the cytosol. L-methionine-S-oxide reductase (EC 1.8.4.14), encoded by WP_041093545.1.
- Hydrogen peroxide + L-Methionine => H2O + L-methionine-R-sulfoxide in the cytosol. Methionine oxidation 2 (spontaneous), spontaneous (no gene).
- L-methionine-R-sulfoxide + Reduced thioredoxin => H2O + L-Methionine + Oxidized thioredoxin in the cytosol. L-methionine-R-sulfoxide reductase (EC 1.8.4.14), encoded by WP_041093545.1.
- L-Cysteine + O Acetyl L homoserine => Acetate + L-Cystathionine + H+ in the cytosol. Metb1 (EC 2.5.1.48), encoded by WP_041092531.1.
- L-Cystathionine + H2O => 2-Oxobutanoate + L-Cysteine + Ammonium in the cytosol. Cystathionine g lyase (EC 4.4.1.1), encoded by WP_041092531.1.
- L-Cysteine + O-Succinyl-L-homoserine => L-Cystathionine + H+ + Succinate in the cytosol. O-succinylhomoserine lyase (L-cysteine) (EC 2.5.1.48), encoded by WP_041092531.1 or WP_041095019.1.
- L-Cystathionine + H2O => L-Homocysteine + Ammonium + Pyruvate in the cytosol. Cystathionine b-lyase (EC 4.4.1.8), encoded by WP_041092113.1 or WP_041095021.1.
- L-Homoserine + Succinyl-CoA => CoA + O-Succinyl-L-homoserine in the cytosol. Homoserine O-succinyltransferase (EC 2.3.1.46), encoded by WP_041093927.1.
- Hydrogen sulfide + O-Succinyl-L-homoserine => H+ + L-Homocysteine + Succinate in the cytosol. O-succinylhomoserine lyase (H2S) (EC 2.5.1.48), encoded by WP_041092531.1 or WP_041093925.1.
- H2O + O-Succinyl-L-homoserine => 2-Oxobutanoate + H+ + Ammonium + Succinate in the cytosol. O succinylhomoserine lyase  elimination   reversible (EC 4.2.99.9), encoded by WP_041092531.1 or WP_041095021.1.

Subsystem: Methionine Metabolism